Citrate cycle (TCA cycle) - Aspergillus flavus
KEGG pathway afv00020
Organism: Aspergillus flavus (Eukaryotes > Fungi > Ascomycetes > Eurotiomycetes)
Derived from the reference map by orthology, which does not show that the pathway is active here.
Class: Metabolism > Carbohydrate metabolism

The citrate cycle (TCA cycle, Krebs cycle) is an important aerobic pathway for the final steps of the oxidation of carbohydrates and fatty acids. The cycle starts with acetyl-CoA, the activated form of acetate, derived from glycolysis and pyruvate oxidation for carbohydrates and from beta oxidation of fatty acids. The two-carbon acetyl group in acetyl-CoA is transferred to the four-carbon compound of oxaloacetate to form the six-carbon compound of citrate. In a series of reactions two carbons in citrate are oxidized to CO2 and the reaction pathway supplies NADH for use in the oxidative phosphorylation and other metabolic processes. The pathway also supplies important precursor metabolites including 2-oxoglutarate. At the end of the cycle the remaining four-carbon part is transformed back to oxaloacetate. According to the genome sequence data, many organisms seem to lack genes for the full cycle, but contain genes for specific segments.

Citrate cycle (TCA cycle, Krebs cycle) (module M00009, complete in this genome)
Step 1: Acetyl-CoA + Oxaloacetate <=> Citrate. Citrate + CoA <=> Acetyl-CoA + H2O + Oxaloacetate (R00351, EC 2.3.3.1, 2.3.3.5). Catalysed by citrate synthase: AFLA_002030, AFLA_012061, AFLA_013716; 2-methylcitrate synthase: AFLA_010800.
Step 2: Citrate <=> Isocitrate. Citrate <=> cis-Aconitate + H2O (R01325, EC 4.2.1.3). Catalysed by aconitate hydratase: AFLA_001278, AFLA_002821. Then: Isocitrate <=> cis-Aconitate + H2O (R01900, EC 4.2.1.3). Catalysed by aconitate hydratase: AFLA_001278, AFLA_002821. Alternatively: Citrate <=> Isocitrate (R01324, EC 4.2.1.3). Catalysed by aconitate hydratase: AFLA_001278, AFLA_002821.
Step 3: Isocitrate => 2-Oxoglutarate. Isocitrate + NADP+ <=> Oxalosuccinate + NADPH + H+ (R01899, EC 1.1.1.42). Catalysed by isocitrate dehydrogenase: AFLA_004223. Then: Oxalosuccinate <=> 2-Oxoglutarate + CO2 (R00268, EC 1.1.1.42). Catalysed by isocitrate dehydrogenase: AFLA_004223. Alternatively: Isocitrate + NADP+ <=> 2-Oxoglutarate + CO2 + NADPH + H+ (R00267, EC 1.1.1.42). Catalysed by isocitrate dehydrogenase: AFLA_004223. Alternatively: Isocitrate + NAD+ <=> 2-Oxoglutarate + CO2 + NADH + H+ (R00709, EC 1.1.1.41). Catalysed by isocitrate dehydrogenase (NAD+): AFLA_001687, AFLA_002351.
Step 4: 2-Oxoglutarate + Enzyme N6-(lipoyl)lysine => [Dihydrolipoyllysine-residue succinyltransferase] S-succinyldihydrolipoyllysine. 2-Oxoglutarate + Thiamin diphosphate <=> 3-Carboxy-1-hydroxypropyl-ThPP + CO2 (R00621, EC 1.2.4.2). Catalysed by 2-oxoglutarate dehydrogenase E1 component: AFLA_000618. Then: 3-Carboxy-1-hydroxypropyl-ThPP + Enzyme N6-(lipoyl)lysine <=> [Dihydrolipoyllysine-residue succinyltransferase] S-succinyldihydrolipoyllysine + Thiamin diphosphate (R03316, EC 1.2.4.2). Catalysed by 2-oxoglutarate dehydrogenase E1 component: AFLA_000618. Alternatively: 2-Oxoglutarate + Enzyme N6-(lipoyl)lysine <=> [Dihydrolipoyllysine-residue succinyltransferase] S-succinyldihydrolipoyllysine + CO2 (R01700, EC 1.2.4.2). Catalysed by 2-oxoglutarate dehydrogenase E1 component: AFLA_000618.
Step 5: [Dihydrolipoyllysine-residue succinyltransferase] S-succinyldihydrolipoyllysine <=> Succinyl-CoA + Enzyme N6-(dihydrolipoyl)lysine. Succinyl-CoA + Enzyme N6-(dihydrolipoyl)lysine <=> CoA + [Dihydrolipoyllysine-residue succinyltransferase] S-succinyldihydrolipoyllysine (R02570, EC 2.3.1.61). Catalysed by 2-oxoglutarate dehydrogenase E2 component (dihydrolipoamide succinyltransferase): AFLA_003999, AFLA_010642.
Step 6: Enzyme N6-(dihydrolipoyl)lysine <=> Enzyme N6-(lipoyl)lysine. Enzyme N6-(dihydrolipoyl)lysine + NAD+ <=> Enzyme N6-(lipoyl)lysine + NADH + H+ (R07618, EC 1.8.1.4). Catalysed by dihydrolipoyl dehydrogenase: AFLA_007871.
Step 7: Succinyl-CoA <=> Succinate. GTP + Succinate + CoA <=> GDP + Orthophosphate + Succinyl-CoA (R00432, EC 6.2.1.4). Catalysed by succinyl-CoA synthetase alpha subunit: AFLA_008816, AFLA_010726; succinyl-CoA synthetase beta subunit: AFLA_006705, AFLA_012987. Alternatively: ITP + Succinate + CoA <=> IDP + Orthophosphate + Succinyl-CoA (R00727, EC 6.2.1.4). Catalysed by succinyl-CoA synthetase alpha subunit: AFLA_008816, AFLA_010726; succinyl-CoA synthetase beta subunit: AFLA_006705, AFLA_012987.
Step 8: Succinate <=> Fumarate. Quinone + Succinate <=> Hydroquinone + Fumarate (R02164, EC 1.3.5.1). Catalysed by succinate dehydrogenase (ubiquinone) flavoprotein subunit: AFLA_010247; succinate dehydrogenase (ubiquinone) iron-sulfur subunit: AFLA_013987; succinate dehydrogenase (ubiquinone) cytochrome b560 subunit: AFLA_010054; succinate dehydrogenase (ubiquinone) membrane anchor subunit: AFLA_003977.
Step 9: Fumarate <=> (S)-Malate. (S)-Malate <=> Fumarate + H2O (R01082, EC 4.2.1.2). Catalysed by fumarate hydratase, class II: AFLA_009348.
Step 10: (S)-Malate <=> Oxaloacetate. (S)-Malate + NAD+ <=> Oxaloacetate + NADH + H+ (R00342, EC 1.1.1.37). Catalysed by malate dehydrogenase: AFLA_003228, AFLA_004501.

Pyruvate oxidation, pyruvate => acetyl-CoA (module M00307, complete in this genome)
Step 1: Pyruvate + Thiamin diphosphate => 2-(alpha-Hydroxyethyl)thiamine diphosphate. Pyruvate + Thiamin diphosphate <=> 2-(alpha-Hydroxyethyl)thiamine diphosphate + CO2 (R00014, EC 1.2.4.1). Catalysed by pyruvate dehydrogenase E1 component subunit alpha: AFLA_001398, AFLA_002678; pyruvate dehydrogenase E1 component subunit beta: AFLA_009132.
Step 2: 2-(alpha-Hydroxyethyl)thiamine diphosphate + Enzyme N6-(lipoyl)lysine <=> [Dihydrolipoyllysine-residue acetyltransferase] S-acetyldihydrolipoyllysine + Thiamin diphosphate (R03270, EC 1.2.4.1). Catalysed by pyruvate dehydrogenase E1 component subunit alpha: AFLA_001398, AFLA_002678; pyruvate dehydrogenase E1 component subunit beta: AFLA_009132.
Step 3: [Dihydrolipoyllysine-residue acetyltransferase] S-acetyldihydrolipoyllysine <=> Acetyl-CoA + Enzyme N6-(dihydrolipoyl)lysine. Acetyl-CoA + Enzyme N6-(dihydrolipoyl)lysine <=> CoA + [Dihydrolipoyllysine-residue acetyltransferase] S-acetyldihydrolipoyllysine (R02569, EC 2.3.1.12). Catalysed by pyruvate dehydrogenase E2 component (dihydrolipoyllysine-residue acetyltransferase): AFLA_003225.
* Alternative to steps 1-3: Pyruvate => Acetyl-CoA. Pyruvate + CoA + NAD+ <=> Acetyl-CoA + CO2 + NADH + H+ (R00209, EC 1.2.1.104). Catalysed by pyruvate dehydrogenase E1 component subunit alpha: AFLA_001398, AFLA_002678; pyruvate dehydrogenase E1 component subunit beta: AFLA_009132; dihydrolipoyl dehydrogenase: AFLA_007871; pyruvate dehydrogenase E2 component (dihydrolipoyllysine-residue acetyltransferase): AFLA_003225.
Step 4: Enzyme N6-(dihydrolipoyl)lysine <=> Enzyme N6-(lipoyl)lysine. Reaction R07618 (AFLA_007871), as in step 6 of module M00009.

Further reactions
* Acetyl-CoA + Oxaloacetate <=> Citrate. ATP + Citrate + CoA <=> ADP + Orthophosphate + Acetyl-CoA + Oxaloacetate (R00352, EC 2.3.3.8). Catalysed by ATP citrate (pro-S)-lyase: AFLA_006566, AFLA_006567.
* Oxaloacetate => Phosphoenolpyruvate. ATP + Oxaloacetate <=> ADP + Phosphoenolpyruvate + CO2 (R00341, EC 4.1.1.49). Catalysed by phosphoenolpyruvate carboxykinase (ATP): AFLA_001516.
* Pyruvate => Oxaloacetate. ATP + Pyruvate + HCO3- <=> ADP + Orthophosphate + Oxaloacetate (R00344, EC 6.4.1.1). Catalysed by pyruvate carboxylase: AFLA_007147.

Modules complete in this genome
* Citrate cycle, first carbon oxidation, oxaloacetate => 2-oxoglutarate (M00010)
* Citrate cycle, second carbon oxidation, 2-oxoglutarate => oxaloacetate (M00011)
* Gluconeogenesis, oxaloacetate => fructose-6P (M00003)
* Citrate cycle (TCA cycle, Krebs cycle) (M00009)
* Pyruvate oxidation, pyruvate => acetyl-CoA (M00307)
